Organism: Arabidopsis thaliana
Source: MapMan bin assignment (PLAZA 5.0)

Genes assigned to this bin (27):
- CLE43 (CLAVATA3/ESR-RELATED 43)
- CLE5 (CLAVATA3/ESR-RELATED 5)
- CLE3 (CLAVATA3/ESR-RELATED 3)
- CLE40 (CLAVATA3/ESR-RELATED 40)
- CLE26 (CLAVATA3/ESR-RELATED 26)
- CLE12 (CLAVATA3/ESR-RELATED 12)
- CLV3 (CLAVATA3)
- CLE19 (CLAVATA3/ESR-RELATED 19)
- CLE10 (CLAVATA3/ESR-RELATED 10)
- CLE21 (CLAVATA3/ESR-RELATED 21)
- CLE14 (CLAVATA3/ESR-RELATED 14)
- CLE27 (CLAVATA3/ESR-RELATED 27)
- CLE16 (CLAVATA3/ESR-RELATED 16)
- CLE8 (CLAVATA3/ESR-RELATED 8)
- CLE13 (CLAVATA3/ESR-RELATED 13)
- CLE7 (CLAVATA3/ESR-RELATED 7)
- CLE18 (CLAVATA3/ESR-RELATED 18)
- CLE11 (CLAVATA3/ESR-RELATED 11)
- CLE17 (CLAVATA3/ESR-RELATED 17)
- CLE25 (CLAVATA3/ESR-RELATED 25)
- CLE2 (CLAVATA3/ESR-related 2)
- CLE6 (CLAVATA3/ESR-RELATED 6)
- CLE22 (CLAVATA3/ESR-RELATED 22)
- CLE4 (CLAVATA3/ESR-RELATED 4)
- CLE9 (CLAVATA3/ESR-RELATED 9)
- CLE1 (CLAVATA3/ESR-RELATED 1)
- CLE20 (CLAVATA3/ESR-RELATED 20)

MapMan bin: Phytohormone action > signalling peptides > NCRP (non-cysteine-rich-peptide) category > CLE-peptide activity > CLE-precursor polypeptide
Identifier: 11.10.1.10.1
Parent bin: Phytohormone action > signalling peptides > NCRP (non-cysteine-rich-peptide) category > CLE-peptide activity
